Carbohydrate-active enzymes of one genome, by CAZy family (locus or protein name [GenBank protein]).
Glycoside Hydrolases (GH) in 34 proteins; GlycosylTransferases (GT) in 49 proteins; Polysaccharide Lyases (PL) in 3 proteins; Carbohydrate Esterases (CE) in 4 proteins; Auxiliary Activitys (AA) in 1 proteins; Carbohydrate-Binding Modules (CBM) in 13 proteins

GH1
  D8668_02750 [AYR10950.1]
GH3
  D8668_20630 [AYR14174.1]
  D8668_12680 (BglX) [AYR12757.1]
GH13
  D8668_14915 [AYR13158.1]
  D8668_14975 [AYR13170.1]
  D8668_14920 (TreS) [AYR13159.1]
  D8668_15110 (fragment) [AYR13196.1]
GH17+GT2
  D8668_09485 [AYR12181.1]
GH18+CBM12
  D8668_16005 [AYR13355.1]
GH19
  D8668_27355 [AYR15385.1]
GH23
  D8668_24550 (MltF) [AYR14881.1]
  D8668_19905 [AYR14047.1]
  D8668_20710 [AYR14189.1]
GH23+CBM50+CBM50+CBM50
  D8668_13170 [AYR12844.1]
GH37
  D8668_16565 (TreA) [AYR13453.1]
GH39
  D8668_15690 [AYR13296.1]
GH50
  D8668_08835 [AYR12063.1]
GH73
  D8668_09045 (FlgJ) [AYR12103.1]
GH77
  D8668_14980 (MalQ) [AYR13171.1]
GH102
  D8668_09785 [AYR12238.1]
GH103
  D8668_25760 [AYR15100.1]
  D8668_25805 (MltB) [AYR15108.1]
  D8668_09525 [AYR12188.1]
  D8668_05880 [AYR11522.1]
GH166+CE21
  D8668_20945 [AYR14233.1]
GH186
  D8668_01965 [AYR10803.1]
GHnc
  D8668_25800 [AYR15107.1]
  D8668_15650 [AYR13289.1]
  D8668_05025 [AYR11367.1]
  D8668_19480 [AYR13973.1]
  D8668_20410 (MltG) [AYR16467.1]
GT1
  D8668_23150 [AYR14620.1]
GT2
  D8668_23380 [AYR16485.1]
  D8668_23445 [AYR14674.1]
  D8668_21405 [AYR14308.1]
  D8668_10655 [AYR16397.1]
  D8668_03325 [AYR11059.1]
  D8668_01970 [AYR10804.1]
  D8668_08660 [AYR12029.1]
  D8668_09320 [AYR12155.1]
  D8668_06940 [AYR11715.1]
  D8668_00590 [AYR10560.1]
  D8668_02375 [AYR10880.1]
  D8668_15670 [AYR13292.1]
GT2+GT2
  D8668_09100 [AYR12114.1]
GT4
  D8668_21375 [AYR14303.1]
  D8668_30200 [AYR15910.1]
  D8668_30205 [AYR15911.1]
  D8668_30245 [AYR15919.1]
  D8668_30240 [AYR15918.1]
  D8668_30210 [AYR15912.1]
  D8668_10630 [AYR16395.1]
  D8668_21730 [AYR14366.1]
  D8668_20920 [AYR14229.1]
  D8668_15700 [AYR13298.1]
  D8668_10650 [AYR12387.1]
  D8668_15685 [AYR13295.1]
  D8668_15695 [AYR13297.1]
  D8668_10660 [AYR12388.1]
  D8668_00580 [AYR10558.1]
  D8668_06570 [AYR11650.1]
  D8668_02355 [AYR10877.1]
  D8668_07665 [AYR11850.1]
  D8668_02325 [AYR10871.1]
GT5
  D8668_14990 (GlgA) [AYR13173.1]
GT9
  D8668_02315 (WaaF) [AYR10869.1]
  D8668_02320 (WaaC) [AYR10870.1]
GT19
  D8668_23930 [AYR14762.1]
GT28
  D8668_06045 (MurG) [AYR11553.1]
GT30
  D8668_02435 [AYR10892.1]
GT35
  D8668_14875 [AYR13150.1]
GT51
  D8668_28670 (MtgA) [AYR15634.1]
  D8668_02140 [AYR10836.1]
  D8668_03955 (MrcB) [AYR11175.1]
GT83
  D8668_23460 [AYR14677.1]
GT104
  D8668_19835 (EarP) [AYR14037.1]
GT119
  D8668_06040 (FtsW) [AYR11552.1]
  D8668_25810 (RodA) [AYR16501.1]
GT121
  D8668_02380 [AYR10881.1]
PL5
  D8668_23410 [AYR14667.1]
PL7
  D8668_09505 [AYR12184.1]
  D8668_12990 [AYR12815.1]
CE4
  D8668_11295 (PuuE) [AYR12503.1]
CE9
  D8668_24515 (NagA) [AYR14875.1]
CE11
  D8668_06075 [AYR11559.1]
AA10+CBM73
  D8668_07715 [AYR11859.1]
CBM48+GH13
  D8668_14925 (GlgB) [AYR13160.1]
  D8668_14965 (GlgX) [AYR13168.1]
  D8668_14985 (TreZ) [AYR13172.1]
CBM50
  D8668_23830 [AYR14744.1]
  D8668_31215 [AYR16091.1]
  D8668_02650 [AYR10932.1]
  D8668_02785 [AYR10956.1]
  D8668_01330 (LysM) [AYR10689.1]
CBMnc+CBM22
  D8668_18850 [AYR13866.1]

Together, these records describe Pseudomonas aeruginosa SP4528.